One subsystem of AGORA2 Rothia aeria F0474, a genome-scale metabolic model of Rothia aeria F0474, version 2.01: 10 reactions and 10 genes.

reaction | equation | compartment | EC | gene rule | PMID
glutamate-1-semialdehyde aminotransferase | L-Glutamate 1-semialdehyde ⇌ 5-Amino-4-oxopentanoate | cytosol | 5.4.3.8 | g.24422.CDS.2034 | -
Porphobilinogen Synthase | 2 5-Amino-4-oxopentanoate → 2 H2O + H+ + Porphobilinogen | cytosol | 4.2.1.24 | g.24422.CDS.2149 | -
Hydroxymethylbilane Synthase | H2O + 4 Porphobilinogen → Hydroxymethylbilane + 4 Ammonium | cytosol | 2.5.1.61, 4.3.1.8 | g.24422.CDS.2015 | -
Uroporphyrinogen-Iii Synthase | Hydroxymethylbilane → H2O + Uroporphyrinogen III | cytosol | 4.2.1.75 | g.24422.CDS.2210 or g.24422.CDS.1329 | -
Uroporphyrinogen Decarboxylase (Uroporphyrinogen Iii) | 4 H+ + Uroporphyrinogen III → 4 CO2 + Coproporphyrinogen III | cytosol | 4.1.1.37 | g.24422.CDS.2203 | -
Coproporphyrinogen Oxidase (O2 Required) | Coproporphyrinogen III + 2 H+ + O2 → 2 CO2 + 2 H2O + Protoporphyrinogen IX | cytosol | 1.3.3.3 | g.24422.CDS.842 | -
protoporphyrin hydrolase | 3 O2 + 2 Protoporphyrinogen IX → 6 H2O + 2 Protoporphyrin | cytosol | 1.3.3.4 | g.24422.CDS.2172 | -
Ferrochelatase, Cytosol | Fe2+ + Protoporphyrin → 2 H+ + Protoheme | cytosol | - | g.24422.CDS.2133 | -
Heme O synthase | Farnesyl diphosphate + H2O + Protoheme → Heme O + Diphosphate | cytosol | 2.5.1.- | g.24422.CDS.644 | -
uroporphyrinogen decarboxylase (uroporphyrinogen I) | UroporphyrinogenI + 4 H+ → 4 CO2 + Coproporphyrinogen I | cytosol | 4.1.1.37 | g.24422.CDS.2203 | -

Genes: g.24422.CDS.842, g.24422.CDS.2133, g.24422.CDS.2034, g.24422.CDS.644, g.24422.CDS.2015, g.24422.CDS.2149, g.24422.CDS.2172, g.24422.CDS.2210, g.24422.CDS.1329, g.24422.CDS.2203

Subsystem: Heme synthesis